# Lipid metabolism > glycerolipid biosynthesis > phosphatidylethanolamine > mitochondrial phosphatidylserine decarboxylation pathway > membrane juxtaposition-dependent route > MICOS complex > component Mic10

Organism: Solanum lycopersicum
Source: MapMan bin assignment (PLAZA 5.0)

Genes assigned to this bin (1):
- LOC101247581 (MICOS complex subunit MIC10)

Identifier: 5.2.4.3.2.1.2
Parent bin: Lipid metabolism > glycerolipid biosynthesis > phosphatidylethanolamine > mitochondrial phosphatidylserine decarboxylation pathway > membrane juxtaposition-dependent route > MICOS complex
